Sphingolipid metabolism in Macleaya cordata

Class: Lipid metabolism. Proteins placed by automatic annotation (unreviewed entries).

Member: serine C-palmitoyltransferase (EC 2.3.1.50). Genes: BVC80_1837g212 (A0A200R3V2)
  L-serine + hexadecanoyl-CoA + H(+) = 3-oxosphinganine + CO2 + CoA [RHEA:14761]
Other members. Genes: BVC80_209g275 (A0A200QDH5), BVC80_1791g62 (A0A200QPU9)
